# Multi-process regulation > circadian clock system > evening element regulation > transcriptional co-activator (LNK)

Organism: Oryza brachyantha
Source: MapMan bin assignment (PLAZA 5.0)

Genes assigned to this bin (2):
- OB01G26410
- LOC102708420 (protein LNK1-like)

Identifier: 27.1.6.1
Parent bin: Multi-process regulation > circadian clock system > evening element regulation
